Poly-(R)-3-hydroxybutanoate biosynthesis in Thioflavicoccus mobilis 8321

Class: Biopolymer metabolism. Proteins placed by automatic annotation (unreviewed entries).

Member. Genes: Thimo_1640 (L0GUG5)
  (3R)-3-hydroxybutanoyl-CoA + [(3R)-hydroxybutanoate](n) = [(3R)-hydroxybutanoate](n+1) + CoA [RHEA:15405]
Other members. Genes: Thimo_1641 (L0GYM6)
